Chorismate biosynthesis in Actinomyces glycerinitolerans

Class: Metabolic intermediate biosynthesis. Proteins placed by automatic annotation (unreviewed entries).

Sub-pathway: chorismate from D-erythrose 4-phosphate and phosphoenolpyruvate
Step 1 of 7: 3-deoxy-7-phosphoheptulonate synthase (EC 2.5.1.54). Genes: ACGLYG10_2167 (A0A1M4S1B1)
  D-erythrose 4-phosphate + phosphoenolpyruvate + H2O = 7-phospho-2-dehydro-3-deoxy-D-arabino-heptonate + phosphate [RHEA:14717]
Step 2 of 7: 3-dehydroquinate synthase (EC 4.2.3.4); shikimate kinase (EC 2.7.1.71). Genes: aroK (ACGLYG10_2332, A0A1M4S1P4)
  7-phospho-2-dehydro-3-deoxy-D-arabino-heptonate = 3-dehydroquinate + phosphate [RHEA:21968]
  shikimate + ATP = 3-phosphoshikimate + ADP + H(+) [RHEA:13121]
Step 3 of 7: 3-dehydroquinate dehydratase (EC 4.2.1.10). Genes: aroD (ACGLYG10_0896, A0A1M4RYB4)
  3-dehydroquinate = 3-dehydroshikimate + H2O [RHEA:21096]
Step 6 of 7: 3-phosphoshikimate 1-carboxyvinyltransferase (EC 2.5.1.19). Genes: aroA (ACGLYG10_0114, A0A1M4RV97)
  3-phosphoshikimate + phosphoenolpyruvate = 5-O-(1-carboxyvinyl)-3-phosphoshikimate + phosphate [RHEA:21256]
Step 7 of 7: chorismate synthase (EC 4.2.3.5). Genes: aroC (ACGLYG10_2331, A0A1M4S1M3)
  5-O-(1-carboxyvinyl)-3-phosphoshikimate = chorismate + phosphate [RHEA:21020]
